Organism: Jimgerdemannia flammicorona. Proteins placed by automatic annotation (unreviewed entries).

Sub-pathway: AMP from IMP
Step 1 of 2: adenylosuccinate synthase (EC 6.3.4.4). Genes: BC936DRAFT_142173 (A0A433A0U0), BC938DRAFT_472721 (A0A433Q5I5)
  IMP + L-aspartate + GTP = N(6)-(1,2-dicarboxyethyl)-AMP + GDP + phosphate + 2 H(+) [RHEA:15753]

Pathway: AMP biosynthesis via de novo pathway (purine metabolism) in Jimgerdemannia flammicorona.
